# Tight junction - Notechis scutatus (mainland tiger snake)
KEGG pathway nss04530
Organism: Notechis scutatus (mainland tiger snake) (Eukaryotes > Animals > Reptiles > Squamata)
Genes are placed on KEGG's reference pathway by orthology. The organism may not use every step.
Class: Cellular Processes > Cellular community - eukaryotes

Interactions and regulation (reference wiring, genes placed by orthology):
- Key: -> activation, -| inhibition, => induced expression, =| repressed expression, --- binding, -+- dissociation, ..> indirect effect, -/- lost interaction, ... state change.
- CRB3 --- PARD6B/PARD6G/PARD6A; PALS1
- PARD6B/PARD6G/PARD6A --- PALS1; PRKCI/PRKCZ
- PRKCI/PRKCZ --- AMOT/AMOTL1/AMOTL2
- PRKCI/PRKCZ -> PARD3; LLGL1 (phosphorylation)
- AMOT/AMOTL1/AMOTL2 -| ARHGAP17
- ARHGAP17 -| CDC42; RAC1/113432389 [RAC1]
- PARD3 -| TIAM1
- TIAM1 -> RAC1/113432389 [RAC1]
- LLGL1 --- DLG1; SCRIB
- PALS1 --- MPP4; PATJ; MPDZ
- PATJ --- AMOT/AMOTL1/AMOTL2
- MPDZ --- AMOT/AMOTL1/AMOTL2
- CDC42 -> PARD6B/PARD6G/PARD6A
- PPP2CB group (PPP2CB, PPP2R1A, PPP2R2D, PPP2R2A, PPP2R2B, PPP2R2C) -| PRKCI/PRKCZ (dephosphorylation)
- NF2/113414538 [NF2] -| AMOT/AMOTL1/AMOTL2
- CLDN14 group (CLDN14, CLDN23, CLDN25, CLDN2, CLDN5, CLDN12, CLDN16, CLDN19, 113414670 [CLDN], 113418597 [CLDN], 113425844 [CLDN]) --- CLDN14 group
- CLDN14 group --- TJP3; PARD3; TJP1
- TJP3 --- PATJ
- TJP1 --- TJAP1
- TJAP1 --- the complex of DLG3 + DLG2
- TJP1 --- CGN; CGNL1
- CGN -> GATA4
- CGN -| ARHGEF2
- ARHGEF2 -> RHOA/113422967 [RHOA]
- RHOA/113422967 [RHOA] -> GATA4
- GATA4 => CLDN14 group
- CGNL1 -| ARHGEF2
- OCLN --- OCLN
- OCLN --- PARD3; TJP1
- F11R/JAM2/JAM3 --- F11R/JAM2/JAM3
- F11R/JAM2/JAM3 --- PARD3; TJP1
- POPDC1 --- POPDC1
- POPDC1 --- TJP1
- NEDD4L ubiquitinates DLG3
- 113417138 [MARVELD3] --- 113417138 [MARVELD3]
- 113417138 [MARVELD3] -| MAP3K1
- MAP3K1 -> MAPK10/MAPK9/MAPK8 (phosphorylation)
- MAPK10/MAPK9/MAPK8 -> JUN (phosphorylation)
- CFTR --- TJP1; NHERF1
- NHERF1 --- EZR/RDX/MSN
- EZR/RDX/MSN --- ACTG1/113429080 [ACTB_G1]/113431096 [ACTB_G1]
- HSPA4 -| TJP1
- the complex of CDK4 + SYMPK --- CDK4
- the complex of CDK4 + SYMPK -> CCND1
- the complex of CDK4 + SYMPK => PCNA
- the complex of CDK4 + SYMPK =| ERBB2; RUNX1
- Calcium cation -> MAP3K5/MAP3K6
- MAP3K5/MAP3K6 -> MAP2K7
- MAP2K7 -> MAPK10/MAPK9/MAPK8
- MAPK10/MAPK9/MAPK8 -> SRC
- SRC -> TJP1; OCLN (phosphorylation)
- PRKCE -> EZR/RDX/MSN (phosphorylation)
- TJP1 --- CTTN/113431422 [CTTN]; VASP
- CGN --- ARHGEF18
- ARHGEF18 -> RHOA/113422967 [RHOA]
- ARHGEF18 --- PATJ
- RHOA/113422967 [RHOA] -> ROCK1/ROCK2
- ROCK1/ROCK2 -> MYL2
- CTTN/113431422 [CTTN] --- ACTR2 group (ACTR2, ACTR3, ACTR3B, ARPC5, ARPC5L, ARPC4, ARPC3, ARPC1B, ARPC1A, ARPC2, 113429015 [ACTR2]); ACTG1/113429080 [ACTB_G1]/113431096 [ACTB_G1]; WHAMM/WAS
- PPP2CB group -| OCLN (dephosphorylation)
- the complex of ACTR2 group + ACTG1/113429080 [ACTB_G1]/113431096 [ACTB_G1] + WHAMM/WAS --- ACTR2 group
- PRKACA/PRKACB -> VASP (phosphorylation)
- PARD3 -> PATJ
- IGSF5 --- IGSF5
- IGSF5 --- MAGI1
- MAGI1 --- SYNPO; ACTN1/ACTN4
- ACTN1/ACTN4 --- MICALL2
- MICALL2 --- RAB8A/RAB8B
- PRKCI/PRKCZ --- PARD6B/PARD6G/PARD6A
- ACTG1/113429080 [ACTB_G1]/113431096 [ACTB_G1] --- SYNPO; ACTN1/ACTN4
- PRKAA2 group (PRKAA2, PRKAA1, PRKAB2, PRKAB1, PRKAG3, PRKAG2, PRKAG1) -> MYL2 (phosphorylation, indirect effect)
- MYL2 -> MYH10 group (MYH10, MYH11, MYH9, MYL6, MYL9, 113421794 [MYH9s], 113420205 [MYL6], 113414819 [MYL12])
- MARVELD2/OCEL1/113431978 [MARVELD2] --- MARVELD2/OCEL1/113431978 [MARVELD2]
- MARVELD2/OCEL1/113431978 [MARVELD2] --- TJP1; TUBA4A group (TUBA4A, 113410840 [TUBA], 113419345 [TUBA], 113419346 [TUBA], 113420765 [TUBA], 113427763 [TUBA], 113432828 [TUBA])
- TUBA4A group -> CDC42
- CDC42 -> WHAMM/WAS
- WHAMM/WAS --- ACTR2 group; ACTG1/113429080 [ACTB_G1]/113431096 [ACTB_G1]
- ACTR2 group --- ACTG1/113429080 [ACTB_G1]/113431096 [ACTB_G1]
- TJP1 --- TUBA4A group
- F11R --- F11R
- F11R --- AFDN
- AFDN --- TJP1/TJP2; RAP1A
- RAP1A -> ITGB1 (indirect effect)
- TJP1/TJP2 --- RAPGEF2
- RAPGEF2 -> RAP2C
- RAP2C -| RHOA/113422967 [RHOA]
- F11R --- RAPGEF6; TJP1/TJP2
- RAPGEF6 -> RAP1A

Genes:
- CDK4 (113418439): cyclin-dependent kinase 4 [K02089; EC 2.7.11.22]
- PPP2R1A (113423277): serine/threonine-protein phosphatase 2A 65 kDa regulatory subunit A alpha isoform [K03456]
- PARD3 (113415016): partitioning defective protein 3 [K04237]
- PRKACA (113418177): cAMP-dependent protein kinase catalytic subunit alpha-like isoform X1 [K04345; EC 2.7.11.11]
- PRKACB (113419166): cAMP-dependent protein kinase catalytic subunit beta isoform X1 [K04345; EC 2.7.11.11]
- RAP1A (113417007): ras-related protein Rap-1A [K04353]
- PPP2R2D (113414028): serine/threonine-protein phosphatase 2A 55 kDa regulatory subunit B delta isoform isoform X1 [K04354]
- PPP2R2A (113414428): serine/threonine-protein phosphatase 2A 55 kDa regulatory subunit B alpha isoform [K04354]
- PPP2R2B (113425779): serine/threonine-protein phosphatase 2A 55 kDa regulatory subunit B beta isoform isoform X1 [K04354]
- PPP2R2C (113427745): protein phosphatase 2, regulatory subunit B, gamma [K04354]
- PPP2CB (113415478): serine/threonine-protein phosphatase 2A catalytic subunit beta isoform [K04382; EC 3.1.3.16]
- RAC1 (113425273): ras-related C3 botulinum toxin substrate 1 [K04392]
- 113432389: Ras-related C3 botulinum toxin substrate 1 [K04392]
- CDC42 (113427574): cell division control protein 42 homolog [K04393]
- MAP3K1 (113413899): mitogen-activated protein kinase kinase kinase 1 isoform X1 [K04416; EC 2.7.11.25]
- MAP3K5 (113411203): mitogen-activated protein kinase kinase kinase 5 [K04426; EC 2.7.11.25]
- MAP3K6 (113417608): mitogen-activated protein kinase kinase kinase 5-like [K04426; EC 2.7.11.25]
- MAP2K7 (113418170): dual specificity mitogen-activated protein kinase kinase 7 isoform X1 [K04431; EC 2.7.12.2]
- MAPK10 (113422608): mitogen-activated protein kinase 10 isoform X1 [K04440; EC 2.7.11.24]
- MAPK9 (113424757): mitogen-activated protein kinase 9 isoform X1 [K04440; EC 2.7.11.24]
- MAPK8 (113426188): mitogen-activated protein kinase 8 isoform X1 [K04440; EC 2.7.11.24]
- JUN (113411064): transcription factor AP-1 [K04448]
- CCND1 (113410261): G1/S-specific cyclin-D1 [K04503]
- RHOA (113415769): transforming protein RhoA [K04513]
- 113422967: transforming protein RhoA-like [K04513]
- ROCK1 (113413762): rho-associated protein kinase 1 [K04514; EC 2.7.11.39]
- PCNA (113426946): proliferating cell nuclear antigen [K04802]
- CACNA1D (113417804): voltage-dependent L-type calcium channel subunit alpha-1D [K04851]
- CFTR (113413065): cystic fibrosis transmembrane conductance regulator [K05031; EC 5.6.1.6]
- ERBB2 (113420001): receptor tyrosine-protein kinase erbB-2 [K05083; EC 2.7.10.1]
- MAGI1 (113417995): atrophin-1 interacting protein 3 (BAI1-associated protein 1) [K05631]
- ACTG1 (113417391): actin, cytoplasmic 2 [K05692]
- 113429080: actin, cytoplasmic 1 [K05692]
- 113431096: actin, clone 302-like [K05692]
- ACTN1 (113414305): alpha-actinin-1 isoform X1 [K05699]
- ACTN4 (113425829): alpha-actinin-4 [K05699]
- TJP1 (113421615): tight junction protein ZO-1 isoform X1 [K05701]
- AFDN (113417080): afadin [K05702]
- SRC (113410464): proto-oncogene tyrosine-protein kinase Src isoform X1 [K05704; EC 2.7.10.2]
- ITGB1 (113415014): integrin beta-1 [K05719]
- TIAM1 (113409866): T-lymphoma invasion and metastasis-inducing protein 1 [K05731]
- WAS (113417782): wiskott-Aldrich syndrome protein [K05747]
- ARPC5 (113413178): actin-related protein 2/3 complex subunit 5 [K05754]
- ARPC5L (113424836): actin-related protein 2/3 complex subunit 5-like protein [K05754]
- ARPC4 (113421967): actin-related protein 2/3 complex subunit 4 [K05755]
- ARPC3 (113425047): actin-related protein 2/3 complex subunit 3 [K05756]
- ARPC1B (113423605): actin-related protein 2/3 complex subunit 1B [K05757]
- ARPC1A (113423611): actin-related protein 2/3 complex subunit 1A [K05757]
- ARPC2 (113410789): actin-related protein 2/3 complex subunit 2 [K05758]
- RDX (113416953): radixin [K05762]
- MSN (113428941): moesin [K05763]
- PRKCI (113411332): protein kinase C iota type isoform X1 [K06069; EC 2.7.11.13]
- CLDN14 (113409731): claudin-14 [K06087]
- 113414670: claudin-4-like isoform X1 [K06087]
- CLDN23 (113415482): claudin-23 [K06087]
- 113418597: claudin-9-like isoform X1 [K06087]
- CLDN25 (113420904): putative claudin-25 [K06087]
- CLDN2 (113423063): claudin-2 [K06087]
- CLDN5 (113424606): claudin-5 [K06087]
- CLDN12 (113424632): claudin-12 isoform X1 [K06087]
- 113425844: claudin-34-like [K06087]
- CLDN16 (113430162): claudin-16 [K06087]
- CLDN19 (113430369): claudin-19-like [K06087]
- OCLN (113414752): occludin [K06088]
- F11R (113423827): junctional adhesion molecule 1 [K06089]
- CRB3 (113421533): crumbs 3 [K06090]
- PALS1 (113414325): MAGUK p55 subfamily member 5 [K06091]
- PATJ (113411074): InaD-like protein [K06092]
- PARD6B (113410414): partitioning defective 6 homolog beta [K06093]
- PARD6G (113413583): partitioning defective 6 homolog gamma-like isoform X1 [K06093]
- PARD6A (113417543): partitioning defective 6 homolog alpha [K06093]
- LLGL1 (113425972): lethal(2) giant larvae protein [K06094]
- MPDZ (113417582): multiple PDZ domain protein [K06095]
- TJP3 (113425598): tight junction protein 3 [K06097]
- TJP2 (113417190): tight junction protein 2 [K06098]
- SYMPK (113427039): symplekin [K06100]
- CGN (113425697): cingulin [K06102]
- AMOTL1 (113417285): angiomotin like [K06104]
- AMOTL2 (113428928): angiomotin like [K06104]
- TJAP1 (113420817): tight junction protein 4 [K06105]
- CTTN (113410253): src substrate cortactin isoform X1 [K06106]
- 113431422: src substrate protein p85-like [K06106]
- VASP (113426473): vasodilator-stimulated phosphoprotein isoform X1 [K06274]
- JAM2 (113409753): junctional adhesion molecule 2 [K06735]
- JAM3 (113419330): junctional adhesion molecule 3 [K06785]
- IGSF5 (113416233): junctional adhesion molecule 4 [K06786]
- PRKAA2 (113410894): 5'-AMP-activated protein kinase catalytic subunit alpha-2 [K07198; EC 2.7.11.31]
- PRKAA1 (113411398): 5'-AMP-activated protein kinase catalytic subunit alpha-1 isoform X1 [K07198; EC 2.7.11.31]
- PRKAB2 (113421446): 5'-AMP-activated protein kinase subunit beta-2 [K07199]
- PRKAB1 (113423283): 5'-AMP-activated protein kinase subunit beta-1 isoform X1 [K07199]
- PRKAG3 (113410828): 5'-AMP-activated protein kinase subunit gamma-3 [K07200]
- PRKAG2 (113419522): 5'-AMP-activated protein kinase subunit gamma-2 isoform X1 [K07200]
- PRKAG1 (113420208): 5'-AMP-activated protein kinase subunit gamma-1 [K07200]
- TUBA4A (113410831): tubulin alpha-4A chain isoform X1 [K07374]
- 113410840: tubulin alpha-1D chain [K07374]
- 113419345: tubulin alpha-4 chain-like [K07374]
- 113419346: tubulin alpha-8 chain [K07374]
- 113420765: tubulin alpha-8 chain [K07374]
- 113427763: tubulin alpha-3 chain-like [K07374]
- 113432828: tubulin alpha-3 chain [K07374]
- RAP2C (113425083): Ras-related protein Rap-2C [K07839]
- RAB8A (113414165): ras-related protein Rab-8A [K07901]
- RAB8B (113421625): Ras-related protein Rab-8B [K07902]
- EZR (113417063): ezrin [K08007]
- RAPGEF2 (113417434): rap guanine nucleotide exchange factor 2 isoform X1 [K08018]
- RAPGEF6 (113425279): Rap guanine nucleotide exchange factor 6 [K08020]
- RUNX1 (113409898): runt-related transcription factor 1 [K08367]
- GATA4 (113424359): transcription factor GATA-4 [K09183]
- HSPA4 (113425542): heat shock 70kDa protein 4 [K09489]
- MYL2 (113424905): myosin regulatory light chain 2, ventricular/cardiac muscle isoform [K10351]
- MYH10 (113418218): myosin-10 isoform X1 [K10352]
- 113421794: myosin-10-like isoform X1 [K10352]
- MYH11 (113422407): myosin-11 isoform X1 [K10352]
- MYH9 (113432768): myosin-9 isoform X1 [K10352]
- DLG2 (113420552): discs large protein 2 [K12075]
- DLG1 (113425174): disks large homolog 1 isoform X1 [K12076]
- 113420205: myosin light polypeptide 6-like [K12751]
- MYL6 (113420206): myosin light polypeptide 6 isoform X1 [K12751]
- MYL9 (113421339): myosin regulatory light polypeptide 9 [K12755]
- 113414819: myosin regulatory light chain 2, smooth muscle minor isoform isoform X1 [K12757]
- ARHGEF2 (113424661): Rho guanine nucleotide exchange factor 2 [K12791]
- NEDD4L (113411357): E3 ubiquitin-protein ligase NEDD4-like isoform X1 [K13305; EC 2.3.2.26]
- NHERF1 (113412041): Na(+)/H(+) exchange regulatory cofactor NHE-RF1 [K13365]
- SCRIB (113426634): protein scribble [K16175]
- 113414538: merlin-like [K16684]
- NF2 (113427237): merlin-like [K16684]
- AMOT (113423485): angiomotin [K16819]
- ACTR2 (113412695): actin-related protein 2 [K17260]
- 113429015: actin-related protein 2-A-like [K17260]
- MARVELD2 (113414760): MARVEL domain-containing protein 2 [K17291]
- OCEL1 (113428384): MARVEL domain-containing protein 2 [K17291]
- 113431978: MARVEL domain-containing protein 2 [K17291]
- ROCK2 (113416441): rho-associated protein kinase 2 [K17388; EC 2.7.11.39]
- PRKCE (113422569): protein kinase C epsilon type isoform X1 [K18050; EC 2.7.11.13]
- ACTR3 (113410725): actin-related protein 3 [K18584]
- ACTR3B (113419528): actin-related protein 3B isoform X1 [K18584]
- PRKCZ (113421297): protein kinase C zeta type isoform X1 [K18952; EC 2.7.11.13]
- WHAMM (113418269): WASP homolog-associated protein with actin, membranes and microtubules [K20479]
- ARHGAP17 (113422577): Rho GTPase-activating protein 17 [K20638]
- ARHGEF18 (113414183): A-kinase anchor protein 18 [K21066]
- MICALL2 (113426956): MICAL-like protein 2 [K21068]
- DLG3 (113423097): discs large protein 3 [K21098]
- 113417138: MARVEL domain-containing protein 3-like [K21099]
- POPDC1 (113411513): blood vessel epicardial substance [K21108]
- MPP4 (113421088): MAGUK p55 subfamily member 4 [K21109]
- CGNL1 (113421608): cingulin-like protein 1 [K21110]
- SYNPO (113423609): synaptopodin [K21112]
